A KEGG organism pathway
Organism: Vagococcus coleopterorum (Prokaryotes > Bacteria > Bacilli > Vagococcus)
The steps and any description are KEGG's general ones. This genome's genes are matched to them by orthology.
Only part of this genome's gene assignments is listed here.

Reactions:
Acetoacetyl-CoA => Acetyl-CoA. 2 Acetyl-CoA <=> CoA + Acetoacetyl-CoA (R00238, EC 2.3.1.9). Catalysed by acetyl-CoA C-acetyltransferase: G7081_00910.
Enzyme N6-(dihydrolipoyl)lysine => Enzyme N6-(lipoyl)lysine. Enzyme N6-(dihydrolipoyl)lysine + NAD+ <=> Enzyme N6-(lipoyl)lysine + NADH + H+ (R07618, EC 1.8.1.4). Catalysed by dihydrolipoyl dehydrogenase: lpdA (G7081_07465).
4-Trimethylammoniobutanal => 4-Trimethylammoniobutanoate. 4-Trimethylammoniobutanal + NAD+ + H2O <=> 4-Trimethylammoniobutanoate + NADH + H+ (R03283, EC 1.2.1.3). Catalysed by aldehyde dehydrogenase (NAD+): G7081_02965.

The pathway described above: Lysine degradation - Vagococcus coleopterorum
KEGG pathway vah00310
Class: Metabolism > Amino acid metabolism
